Lipid IV(A) biosynthesis in Agrobacterium albertimagni AOL15

Class: Glycolipid biosynthesis. Proteins placed by automatic annotation (unreviewed entries).

Sub-pathway: lipid IV(A) from (3R)-3-hydroxytetradecanoyl-[acyl-carrier-protein] and UDP-N-acetyl-alpha-D-glucosamine
Step 1 of 6: acyl-[acyl-carrier-protein]--UDP-N-acetylglucosamine O-acyltransferase (EC 2.3.1.129). Genes: lpxA (QWE_22346, K2QQ57)
  a (3R)-hydroxyacyl-[ACP] + UDP-N-acetyl-alpha-D-glucosamine = a UDP-3-O-[(3R)-3-hydroxyacyl]-N-acetyl-alpha-D-glucosamine + holo-[ACP] [RHEA:67812]
Step 2 of 6: UDP-3-O-acyl-N-acetylglucosamine deacetylase (EC 3.5.1.108). Genes: lpxC (QWE_09782, K2PEY2)
  a UDP-3-O-[(3R)-3-hydroxyacyl]-N-acetyl-alpha-D-glucosamine + H2O = a UDP-3-O-[(3R)-3-hydroxyacyl]-alpha-D-glucosamine + acetate [RHEA:67816]
Step 6 of 6: tetraacyldisaccharide 4'-kinase (EC 2.7.1.130). Genes: lpxK (QWE_13118, K2QDV5)
  a lipid A disaccharide + ATP = a lipid IVA + ADP + H(+) [RHEA:67840]
